Mismatch repair - Microbacterium aurugineum
KEGG pathway maug03430
Organism: Microbacterium aurugineum (Prokaryotes > Bacteria > Actinomycetota > Microbacterium)
The steps and any description are KEGG's general ones. This genome's genes are matched to them by orthology.
Class: Genetic Information Processing > Replication and repair

## Genes
- KV397_05965: ATP-dependent helicase [K03657; EC 5.6.2.4]
- KV397_10665: ATP-dependent helicase [K03657; EC 5.6.2.4]
- KV397_10680: ATP-dependent helicase [K03657; EC 5.6.2.4]
- KV397_12225: UvrD-helicase domain-containing protein [K03657; EC 5.6.2.4]
- xseA (KV397_11090): (GenBank) exodeoxyribonuclease VII large subunit [K03601; EC 3.1.11.6]
- KV397_11095: exodeoxyribonuclease VII small subunit [K03602; EC 3.1.11.6]
- KV397_08515: single-stranded DNA-binding protein [K03111]
- KV397_17095: single-stranded DNA-binding protein [K03111]
- dnaE (KV397_06320): (GenBank) DNA polymerase III subunit alpha [K02337; EC 2.7.7.7]
- dnaN (KV397_16725): (GenBank) DNA polymerase III subunit beta [K02338; EC 2.7.7.7]
- KV397_04105: DNA polymerase III subunit gamma and tau [K02343; EC 2.7.7.7]
- KV397_06920: DNA polymerase III subunit delta [K02340; EC 2.7.7.7]
- KV397_04230: DNA polymerase III subunit delta' [K02341; EC 2.7.7.7]
- KV397_11045: 3'-5' exonuclease [K02342; EC 2.7.7.7]
- ligA (KV397_08615): (GenBank) NAD-dependent DNA ligase LigA [K01972; EC 6.5.1.2]
